Thymidylate biosynthesis in Nosocomiicoccus ampullae DSM 19163

Genome GCF_019357495.1 (Bacilli); 3 of 7 orthologous groups present.

- NrdD, Anaerobic ribonucleoside-triphosphate reductase (COG1328; EC 1.1.98.6): KPF49_RS05470 (WP_183672613.1, 448 aa)
  a ribonucleoside 5'-triphosphate + formate + H(+) = a 2'-deoxyribonucleoside 5'-triphosphate + CO2 + H2O
- ThyA, Thymidylate synthase (COG0207; EC 2.1.1.45): KPF49_RS04365 (WP_183672815.1, 317 aa)
  dUMP + (6R)-5,10-methylene-5,6,7,8-tetrahydrofolate = 7,8-dihydrofolate + dTMP
- Tmk, Thymidylate kinase (COG0125; EC 2.7.4.9): KPF49_RS07670 (WP_183675342.1, 210 aa)
  dTMP + ATP = dTDP + ADP
Not found in this genome: Dcd (COG0717), Dut (COG0756), Dut2 (COG4508), ThyX (COG1351)
